Pathway: Biosynthesis of various plant secondary metabolites - Tetrapisispora phaffii
KEGG pathway tpf00999
Organism: Tetrapisispora phaffii (Eukaryotes > Fungi > Ascomycetes > Saccharomycetes)
Derived from the reference map by orthology, which does not show that the pathway is active here.
Class: Metabolism > Biosynthesis of other secondary metabolites

## Reactions
L-Methionine => S-Adenosyl-L-methionine. Orthophosphate + Diphosphate + S-Adenosyl-L-methionine <=> ATP + L-Methionine + H2O (R00177, EC 2.5.1.6). Catalysed by S-adenosylmethionine synthetase: TPHA0B04690 (TPHA_0B04690).
3-Dehydroshikimate => 3,5-Dehydroshikimate. 3-Dehydroshikimate + NADP+ <=> 3,5-Dehydroshikimate + NADPH + H+ (R12885, EC 1.1.1.25). Catalysed by pentafunctional AROM polypeptide: TPHA0C01060 (TPHA_0C01060).
